UMP biosynthesis via salvage pathway in Pelagirhabdus alkalitolerans

Class: Pyrimidine metabolism. Proteins placed by automatic annotation (unreviewed entries).

Sub-pathway: UMP from uracil
Step 1 of 1: uracil phosphoribosyltransferase (EC 2.4.2.9). Genes: upp (SAMN05421734_10193, A0A1G6GHG9), upp (SAMN05421734_11241, A0A1G6MSP6)
  UMP + diphosphate = 5-phospho-alpha-D-ribose 1-diphosphate + uracil [RHEA:13017]

Sub-pathway: UMP from uridine
Step 1 of 1: uridine/cytidine kinase (EC 2.7.1.48). Genes: udk (SAMN05421734_103213, A0A1G6HSP3)
  uridine + ATP = UMP + ADP + H(+) [RHEA:16825]
  cytidine + ATP = CMP + ADP + H(+) [RHEA:24674]
